# Cell cycle organisation > mitosis and meiosis > meiotic recombination > meiotic crossover > FIGL1-FLIP meiotic crossover regulator complex > ATPase component FIGL1

Organism: Oryza brachyantha
Source: MapMan bin assignment (PLAZA 5.0)

Genes assigned to this bin (1):
- OB12G19270

Identifier: 13.3.5.5.5.1
Parent bin: Cell cycle organisation > mitosis and meiosis > meiotic recombination > meiotic crossover > FIGL1-FLIP meiotic crossover regulator complex
